L-homoserine biosynthesis

Organism: Vitis vinifera
Source: GrapeCyc enzyme list, placed on PMN pathways by enzyme name (computationally predicted pathway/genome database)

Identifier: HOMOSERSYN-PWY
Pathway class: Other Amino Acid Biosynthesis
Part of: superpathway of L-threonine biosynthesis; superpathway of L-isoleucine biosynthesis I; superpathway of L-lysine, L-threonine and L-methionine biosynthesis II
Linked pathways: L-homoserine -> L-methionine biosynthesis I -> L-threonine biosynthesis; L-homoserine -> L-threonine biosynthesis -> L-methionine biosynthesis I; L-aspartate -> L-aspartate biosynthesis
Evidence in the reference record: experimental

Summary (from the reference record of this pathway):
General Background: The amino-acid L-aspartate is central to the synthesis of several other amino-acids (see superpathway of lysine, threonine and methionine biosynthesis II), amongst those are L-threonine and L-methionine. Both of these compounds are synthesized from L-homoserine via O-phospho-L-homoserine. The pathway presented here shows the conversion of L-aspartate into O-phospho-L-homoserine. Although this pathway is composed of three catalytic steps, in bacteria and plant, the first (EC 2.7.2.4) and third (EC 1.1.1.3) of these steps are catalyzed by a multifunctional enzyme [PMID 16216875].

Steps:
1. L-aspartate + ATP => L-aspartyl-4-phosphate + ADP (EC 2.7.2.4; ASPARTATEKIN-RXN)
   enzyme: aspartate kinase, encoded by Vitvi01g01758, Vitvi03g01695, Vitvi18g02321, Vitvi03g04071, Vitvi14g01472
2. L-aspartyl-4-phosphate + NADPH + H+ <=> L-aspartate 4-semialdehyde + phosphate + NADP+ (EC 1.2.1.11; ASPARTATE-SEMIALDEHYDE-DEHYDROGENASE-RXN)
   enzyme: aspartate-semialdehyde dehydrogenase, encoded by Vitvi01g00502
3. L-aspartate 4-semialdehyde + NAD(P)H + H+ => L-homoserine + NAD(P)+ (EC 1.1.1.3; HOMOSERDEHYDROG-RXN)
   enzyme: homoserine dehydrogenase, encoded by Vitvi18g02321, Vitvi06g01044

Genes (7): Vitvi01g01758, Vitvi03g01695, Vitvi18g02321, Vitvi03g04071, Vitvi14g01472, Vitvi01g00502, Vitvi06g01044
